# Nucleotide excision repair - Desulfomicrobium sp. ZS1
KEGG pathway desu03420
Organism: Desulfomicrobium sp. ZS1 (Prokaryotes > Bacteria > Thermodesulfobacteriota > Desulfomicrobium)
Genes are placed on KEGG's reference pathway by orthology. The organism may not use every step.
Class: Genetic Information Processing > Replication and repair

Nucleotide excision repair (NER) is a mechanism to recognize and repair bulky DNA damage caused by compounds, environmental carcinogens, and exposure to UV-light. In humans hereditary defects in the NER pathway are linked to at least three diseases: xeroderma pigmentosum (XP), Cockayne syndrome (CS), and trichothiodystrophy (TTD). The repair of damaged DNA involves at least 30 polypeptides within two different sub-pathways of NER known as transcription-coupled repair (TCR-NER) and global genome repair (GGR-NER). TCR refers to the expedited repair of lesions located in the actively transcribed strand of genes by RNA polymerase II (RNAP II). In GGR-NER the first step of damage recognition involves XPC-hHR23B complex together with XPE complex (in prokaryotes, uvrAB complex). The following steps of GGR-NER and TCR-NER are similar.

## Genes
- mfd (NLA06_05275): transcription-repair coupling factor [K03723; EC 5.6.2.4]
- uvrA (NLA06_17380): excinuclease ABC subunit UvrA [K03701]
- uvrB (NLA06_02610): excinuclease ABC subunit UvrB [K03702]
- uvrC (NLA06_06785): excinuclease ABC subunit UvrC [K03703]
- NLA06_00565: ATP-dependent helicase [K03657; EC 5.6.2.4]
- NLA06_02620: helix-hairpin-helix domain-containing protein [K01972; EC 6.5.1.2]
